Riboflavin biosynthesis in Streptomyces fodineus

Class: Cofactor biosynthesis. Proteins placed by automatic annotation (unreviewed entries).

Sub-pathway: 2-hydroxy-3-oxobutyl phosphate from D-ribulose 5-phosphate
Step 1 of 1: 3,4-dihydroxy-2-butanone-4-phosphate synthase (EC 4.1.99.12); GTP cyclohydrolase II (EC 3.5.4.25). Genes: ribBA (BFF78_34405, A0A1D7YJH3)
  D-ribulose 5-phosphate = (2S)-2-hydroxy-3-oxobutyl phosphate + formate + H(+) [RHEA:18457]
  GTP + 4 H2O = 2,5-diamino-6-hydroxy-4-(5-phosphoribosylamino)-pyrimidine + formate + 2 phosphate + 3 H(+) [RHEA:23704]

Sub-pathway: 5-amino-6-(D-ribitylamino)uracil from GTP
Step 1 of 4: GTP cyclohydrolase II (EC 3.5.4.25). Genes: ribA (BFF78_07000, A0A1D7Y5J6), ribA (BFF78_22470, A0A1D7YDP3)
  GTP + 4 H2O = 2,5-diamino-6-hydroxy-4-(5-phosphoribosylamino)-pyrimidine + formate + 2 phosphate + 3 H(+) [RHEA:23704]
Step 2 of 4: diaminohydroxyphosphoribosylaminopyrimidine deaminase (EC 3.5.4.26); 5-amino-6-(5-phosphoribosylamino)uracil reductase (EC 1.1.1.193). Genes: BFF78_22480 (A0A1D7YD30)
  2,5-diamino-6-hydroxy-4-(5-phosphoribosylamino)-pyrimidine + H2O + H(+) = 5-amino-6-(5-phospho-D-ribosylamino)uracil + NH4(+) [RHEA:21868]
  5-amino-6-(5-phospho-D-ribitylamino)uracil + NADP(+) = 5-amino-6-(5-phospho-D-ribosylamino)uracil + NADPH + H(+) [RHEA:17845]

Sub-pathway: riboflavin from 2-hydroxy-3-oxobutyl phosphate and 5-amino-6-(D-ribitylamino)uracil
Step 1 of 2: 6,7-dimethyl-8-ribityllumazine synthase (EC 2.5.1.78). Genes: ribH (BFF78_34410, A0A1D7YIX4)
  (2S)-2-hydroxy-3-oxobutyl phosphate + 5-amino-6-(D-ribitylamino)uracil = 6,7-dimethyl-8-(1-D-ribityl)lumazine + phosphate + 2 H2O + H(+) [RHEA:26152]
